Pathway: Biotin metabolism - Pelagerythrobacter marinus
KEGG pathway pmas00780
Organism: Pelagerythrobacter marinus (Prokaryotes > Bacteria > Alphaproteobacteria > Pelagerythrobacter)
Derived from the reference map by orthology, which does not show that the pathway is active here.
Only part of this genome's gene assignments is listed here.
Class: Metabolism > Metabolism of cofactors and vitamins

Biotin biosynthesis, pimeloyl-ACP/CoA => biotin (module M00123, complete in this genome)
(1) Pimeloyl-[acyl-carrier protein] => 8-Amino-7-oxononanoate. Pimeloyl-[acyl-carrier protein] + L-Alanine <=> 8-Amino-7-oxononanoate + Acyl-carrier protein + CO2 (R10124, EC 2.3.1.47). Catalysed by 8-amino-7-oxononanoate synthase: NCF86_14095.
(2) New starting compound: Pimeloyl-CoA => 8-Amino-7-oxononanoate. Pimeloyl-CoA + L-Alanine <=> 8-Amino-7-oxononanoate + CoA + CO2 (R03210, EC 2.3.1.47). Catalysed by 8-amino-7-oxononanoate synthase: NCF86_14095.
(3) 8-Amino-7-oxononanoate => 7,8-Diaminononanoate. S-Adenosyl-L-methionine + 8-Amino-7-oxononanoate <=> S-Adenosyl-4-methylthio-2-oxobutanoate + 7,8-Diaminononanoate (R03231, EC 2.6.1.62). Catalysed by adenosylmethionine---8-amino-7-oxononanoate aminotransferase: NCF86_14105.
(4) 7,8-Diaminononanoate => Dethiobiotin. ATP + 7,8-Diaminononanoate + CO2 <=> ADP + Orthophosphate + Dethiobiotin (R03182, EC 6.3.3.3). Catalysed by dethiobiotin synthetase: bioD (NCF86_14100).
(5) Dethiobiotin => Biotin. Dethiobiotin + Sulfur donor + 2 S-Adenosyl-L-methionine + 2 e- + 2 H+ <=> Biotin + 2 L-Methionine + 2 5'-Deoxyadenosine (R01078, EC 2.8.1.6). Catalysed by biotin synthase: bioB (NCF86_05930).

Pimeloyl-ACP biosynthesis, BioC-BioH pathway, malonyl-ACP => pimeloyl-ACP (module M00572, partly present)
(1) Malonyl-[acyl-carrier protein] => Malonyl-[acp] methyl ester. Reaction R09543.
(2) Malonyl-[acp] methyl ester => 3-Ketoglutaryl-[acp] methyl ester. Malonyl-[acp] methyl ester + Malonyl-[acyl-carrier protein] <=> 3-Ketoglutaryl-[acp] methyl ester + CO2 + Acyl-carrier protein (R10115, EC 2.3.1.179). Catalysed by 3-oxoacyl-[acyl-carrier-protein] synthase II: fabF (NCF86_04085).
(3) 3-Ketoglutaryl-[acp] methyl ester => 3-Hydroxyglutaryl-[acp] methyl ester. 3-Ketoglutaryl-[acp] methyl ester + NADPH + H+ <=> 3-Hydroxyglutaryl-[acp] methyl ester + NADP+ (R10116, EC 1.1.1.100). Catalysed by 3-oxoacyl-[acyl-carrier protein] reductase: fabG (NCF86_03220), NCF86_08555, NCF86_09605, fabG (NCF86_16990).
(4) 3-Hydroxyglutaryl-[acp] methyl ester => Enoylglutaryl-[acp] methyl ester. 3-Hydroxyglutaryl-[acp] methyl ester <=> Enoylglutaryl-[acp] methyl ester + H2O (R10117, EC 4.2.1.59). Catalysed by 3-hydroxyacyl-[acyl-carrier-protein] dehydratase: fabZ (NCF86_06305).
(5) Enoylglutaryl-[acp] methyl ester => Glutaryl-[acp] methyl ester. Enoylglutaryl-[acp] methyl ester + NADPH + H+ <=> Glutaryl-[acp] methyl ester + NADP+ (R10118, EC 1.3.1.10). Catalysed by enoyl-[acyl-carrier protein] reductase I: fabI (NCF86_12625).
(6) Glutaryl-[acp] methyl ester => 3-Ketopimeloyl-[acp] methyl ester. Glutaryl-[acp] methyl ester + Malonyl-[acyl-carrier protein] <=> 3-Ketopimeloyl-[acp] methyl ester + CO2 + Acyl-carrier protein (R10119, EC 2.3.1.179). Catalysed by 3-oxoacyl-[acyl-carrier-protein] synthase II: fabF.
(7) 3-Ketopimeloyl-[acp] methyl ester => 3-Hydroxypimeloyl-[acp] methyl ester. 3-Ketopimeloyl-[acp] methyl ester + NADPH + H+ <=> 3-Hydroxypimeloyl-[acp] methyl ester + NADP+ (R10120, EC 1.1.1.100). Catalysed by 3-oxoacyl-[acyl-carrier protein] reductase: fabG, NCF86_08555, NCF86_09605.
(8) 3-Hydroxypimeloyl-[acp] methyl ester => Enoylpimeloyl-[acp] methyl ester. 3-Hydroxypimeloyl-[acp] methyl ester <=> Enoylpimeloyl-[acp] methyl ester + H2O (R10121, EC 4.2.1.59). Catalysed by 3-hydroxyacyl-[acyl-carrier-protein] dehydratase: fabZ.
(9) Enoylpimeloyl-[acp] methyl ester => Pimeloyl-[acyl-carrier protein] methyl ester. Enoylpimeloyl-[acp] methyl ester + NADPH + H+ <=> Pimeloyl-[acyl-carrier protein] methyl ester + NADP+ (R10122, EC 1.3.1.10). Catalysed by enoyl-[acyl-carrier protein] reductase I: fabI.
(10) Pimeloyl-[acyl-carrier protein] methyl ester => Pimeloyl-[acyl-carrier protein]. Reaction R09725.

Further reactions
* 8-Amino-7-(carboxyamino)nonanoate => Dethiobiotin. 8-Amino-7-(carboxyamino)nonanoate + ATP <=> Dethiobiotin + ADP + Orthophosphate (R12934, EC 6.3.3.3). Catalysed by dethiobiotin synthetase: bioD.
* Biotin => Biotinyl-5'-AMP. ATP + Biotin <=> Diphosphate + Biotinyl-5'-AMP (R01074, EC 6.3.4.15). Catalysed by BirA family transcriptional regulator, biotin operon repressor / biotin---[acetyl-CoA-carboxylase] ligase: NCF86_08015.
* Biotinyl-5'-AMP => Holo-[carboxylase]. Biotinyl-5'-AMP + Apo-[carboxylase] <=> AMP + Holo-[carboxylase] (R05145, EC 6.3.4.15). Catalysed by BirA family transcriptional regulator, biotin operon repressor / biotin---[acetyl-CoA-carboxylase] ligase: NCF86_08015.

Modules complete in this genome
* Biotin biosynthesis, pimeloyl-ACP/CoA => biotin (M00123)
